Path2Models BMID000000140887: Other types of O-glycan biosynthesis
Organism: Monosiga brevicollis MX1
4 reactions and 6 genes.
The model assigns no subsystems; reactions are grouped by the KEGG pathway of their KEGG reaction, so a group may be only a fragment of its pathway. Arrows are two-way because the pipeline did not curate directions.

reaction | equation | compartment | EC | gene rule | PMID
MNXR61087_i: GDP-beta-L-fucose:polypeptide O-alpha-L-fucosyltransferase | GDP-beta-L-fucose(2-) + Protein serine ⇌ GDP(2-) + MNXM7901 | intracellular | 2.4.1.221 | MONBRDRAFT_12575 or MONBRDRAFT_25935 | -
MNXR48822_i | Dolichyl phosphate D-mannose + Protein serine ⇌ MNXM7893 + Dolichyl phosphate | intracellular | 2.4.1.109 | MONBRDRAFT_262 or MONBRDRAFT_29409 | -
MNXR60457_i | UDP + MNXM9317 ⇌ UDP-N-acetyl-alpha-D-glucosamine(2-) + MNXM7893 | intracellular | 2.4.1.- | MONBRDRAFT_25733 | -
MNXR61094_i | UDP-N-acetyl-alpha-D-glucosamine(2-) + Protein serine ⇌ MNXM13377 + UDP | intracellular | 2.4.1.- | MONBRDRAFT_27585 | -